A KEGG organism pathway
Organism: Methylocella silvestris (Prokaryotes > Bacteria > Alphaproteobacteria > Methylocella)
Derived from the reference map by orthology, which does not show that the pathway is active here.

Reaction sequence 1:
1) L-Aspartate => 4-Phospho-L-aspartate. ATP + L-Aspartate <=> ADP + 4-Phospho-L-aspartate (R00480, EC 2.7.2.4). Catalysed by aspartate kinase: Msil_1562.
2) 4-Phospho-L-aspartate => L-Aspartate 4-semialdehyde. L-Aspartate 4-semialdehyde + Orthophosphate + NADP+ <=> 4-Phospho-L-aspartate + NADPH + H+ (R02291, EC 1.2.1.11). Catalysed by aspartate-semialdehyde dehydrogenase: Msil_3514.
3) L-Aspartate 4-semialdehyde => (2S,4S)-4-Hydroxy-2,3,4,5-tetrahydrodipicolinate. L-Aspartate 4-semialdehyde + Pyruvate <=> (2S,4S)-4-Hydroxy-2,3,4,5-tetrahydrodipicolinate + H2O (R10147, EC 4.3.3.7). Catalysed by 4-hydroxy-tetrahydrodipicolinate synthase: Msil_0848.
4) (2S,4S)-4-Hydroxy-2,3,4,5-tetrahydrodipicolinate => 2,3,4,5-Tetrahydrodipicolinate. 2,3,4,5-Tetrahydrodipicolinate + NAD+ + H2O <=> (2S,4S)-4-Hydroxy-2,3,4,5-tetrahydrodipicolinate + NADH + H+ (R04198, EC 1.17.1.8). Catalysed by 4-hydroxy-tetrahydrodipicolinate reductase: Msil_2959. Alternatively: 2,3,4,5-Tetrahydrodipicolinate + NADP+ + H2O <=> (2S,4S)-4-Hydroxy-2,3,4,5-tetrahydrodipicolinate + NADPH + H+ (R04199, EC 1.17.1.8). Catalysed by 4-hydroxy-tetrahydrodipicolinate reductase: Msil_2959.
5) 2,3,4,5-Tetrahydrodipicolinate => N-Succinyl-2-L-amino-6-oxoheptanedioate. Succinyl-CoA + 2,3,4,5-Tetrahydrodipicolinate + H2O <=> CoA + N-Succinyl-2-L-amino-6-oxoheptanedioate (R04365, EC 2.3.1.117). Catalysed by 2,3,4,5-tetrahydropyridine-2,6-dicarboxylate N-succinyltransferase: Msil_1205.
6) N-Succinyl-2-L-amino-6-oxoheptanedioate <=> N-Succinyl-LL-2,6-diaminoheptanedioate. N-Succinyl-LL-2,6-diaminoheptanedioate + 2-Oxoglutarate <=> N-Succinyl-2-L-amino-6-oxoheptanedioate + L-Glutamate (R04475, EC 2.6.1.17). Catalysed by acetylornithine/N-succinyldiaminopimelate aminotransferase: Msil_0832.
7) N-Succinyl-LL-2,6-diaminoheptanedioate => LL-2,6-Diaminoheptanedioate. N-Succinyl-LL-2,6-diaminoheptanedioate + H2O <=> Succinate + LL-2,6-Diaminoheptanedioate (R02734, EC 3.5.1.18). Catalysed by succinyl-diaminopimelate desuccinylase: Msil_1021.
8) LL-2,6-Diaminoheptanedioate <=> meso-2,6-Diaminoheptanedioate (R02735, EC 5.1.1.7). Catalysed by diaminopimelate epimerase: Msil_1850.
9) meso-2,6-Diaminoheptanedioate => L-Lysine. meso-2,6-Diaminoheptanedioate <=> L-Lysine + CO2 (R00451, EC 4.1.1.20). Catalysed by diaminopimelate decarboxylase: Msil_3816.

Further reactions:
* meso-2,6-Diaminoheptanedioate => UDP-N-acetylmuramoyl-L-alanyl-gamma-D-glutamyl-meso-2,6-diaminopimelate. ATP + UDP-N-acetylmuramoyl-L-alanyl-D-glutamate + meso-2,6-Diaminoheptanedioate <=> ADP + Orthophosphate + UDP-N-acetylmuramoyl-L-alanyl-gamma-D-glutamyl-meso-2,6-diaminopimelate (R02788, EC 6.3.2.13). Catalysed by UDP-N-acetylmuramoyl-L-alanyl-D-glutamate--2,6-diaminopimelate ligase: Msil_3480.
* UDP-N-acetylmuramoyl-L-alanyl-gamma-D-glutamyl-meso-2,6-diaminopimelate => UDP-N-acetylmuramoyl-L-alanyl-D-glutamyl-6-carboxy-L-lysyl-D-alanyl-D-alanine. ATP + UDP-N-acetylmuramoyl-L-alanyl-gamma-D-glutamyl-meso-2,6-diaminopimelate + D-Alanyl-D-alanine <=> ADP + Orthophosphate + UDP-N-acetylmuramoyl-L-alanyl-D-glutamyl-6-carboxy-L-lysyl-D-alanyl-D-alanine (R04617, EC 6.3.2.10). Catalysed by UDP-N-acetylmuramoyl-tripeptide--D-alanyl-D-alanine ligase: Msil_3481.
* L-Homoserine <=> L-Aspartate 4-semialdehyde. L-Homoserine + NAD+ <=> L-Aspartate 4-semialdehyde + NADH + H+ (R01773, EC 1.1.1.3). Catalysed by homoserine dehydrogenase: Msil_2074.
* L-Homoserine <=> L-Aspartate 4-semialdehyde. L-Homoserine + NADP+ <=> L-Aspartate 4-semialdehyde + NADPH + H+ (R01775, EC 1.1.1.3). Catalysed by homoserine dehydrogenase: Msil_2074.

Compounds on the reference map, across all species:
Acetyl-CoA; 2-Oxoglutarate; L-Lysine; L-Aspartate; L-Homoserine; 2-Oxoadipate; L-Aspartate 4-semialdehyde; N6-(L-1,3-Dicarboxypropyl)-L-lysine; LL-2,6-Diaminoheptanedioate; meso-2,6-Diaminoheptanedioate; L-2-Aminoadipate; (R)-2-Hydroxybutane-1,2,4-tricarboxylate; 4-Phospho-L-aspartate; L-2-Amino-6-oxoheptanedioate; 2,3,4,5-Tetrahydrodipicolinate; (Z)-But-1-ene-1,2,4-tricarboxylate; L-2-Aminoadipate 6-semialdehyde; N6-Acetyl-LL-2,6-diaminoheptanedioate; N-Succinyl-LL-2,6-diaminoheptanedioate; N-Succinyl-2-L-amino-6-oxoheptanedioate; UDP-N-acetylmuramoyl-L-alanyl-gamma-D-glutamyl-meso-2,6-diaminopimelate; UDP-N-acetylmuramoyl-L-alanyl-D-glutamyl-6-carboxy-L-lysyl-D-alanyl-D-alanine; alpha-Aminoadipoyl-S-acyl enzyme; N-Acetyl-L-2-amino-6-oxopimelate; L-2-Aminoadipate adenylate; Homoisocitrate; L-Pyrrolysine; LysW-gamma-L-alpha-aminoadipate; LysW-gamma-L-alpha-aminoadipyl 6-phosphate; LysW-gamma-L-alpha-aminoadipate 6-semialdehyde; LysW-gamma-L-lysine; (2S,4S)-4-Hydroxy-2,3,4,5-tetrahydrodipicolinate; (2R,3R)-3-Methylornithine; (2R,3R)-3-Methylornithinyl-N6-lysine; (2R,3R)-3-Methylglutamyl-5-semialdehyde-N6-lysine

Name of this pathway: Lysine biosynthesis - Methylocella silvestris
KEGG pathway msl00300
Class: Metabolism > Amino acid metabolism

Modules complete in this genome:
* Lysine biosynthesis, succinyl-DAP pathway, aspartate => lysine (M00016)
